Retinol metabolism in Piaya cayana

Class: Cofactor metabolism. Proteins placed by automatic annotation (unreviewed entries).

Member: NADP-retinol dehydrogenase (EC 1.1.1.300). Genes: Rdh10 (PIACAY_R04684, A0A850X266)
  all-trans-retinol + NADP(+) = all-trans-retinal + NADPH + H(+) [RHEA:25033]
